FAD biosynthesis in Fibrisoma limi BUZ 3

Class: Cofactor biosynthesis. Proteins placed by automatic annotation (unreviewed entries).

Sub-pathway: FAD from FMN
Step 1 of 1: FAD synthase (EC 2.7.7.2); riboflavin kinase (EC 2.7.1.26). Genes: BN8_02369 (I2GHB0)
  FMN + ATP + H(+) = FAD + diphosphate [RHEA:17237]
  riboflavin + ATP = FMN + ADP + H(+) [RHEA:14357]
